A KEGG organism pathway
Organism: Rhodococcus globerulus (Prokaryotes > Bacteria > Actinomycetota > Rhodococcus)
Genes are placed on KEGG's reference pathway by orthology. The organism may not use every step.

Genes:
* htpG (KYT97_23545): molecular chaperone HtpG [K04079]
* KYT97_17265: Hsp20/alpha crystallin family protein [K13993]

The pathway described above: Protein processing in endoplasmic reticulum - Rhodococcus globerulus
KEGG pathway rgo04141
Class: Genetic Information Processing > Folding, sorting and degradation

The endoplasmic reticulum (ER) is a subcellular organelle where proteins are folded with the help of lumenal chaperones. Newly synthesized peptides enter the ER via the sec61 pore and are glycosylated. Correctly folded proteins are packaged into transport vesicles that shuttle them to the Golgi complex. Misfolded proteins are retained within the ER lumen in complex with molecular chaperones. Proteins that are terminally misfolded bind to BiP and are directed toward degradation through the proteasome in a process called ER-associated degradation (ERAD). Accumulation of misfolded proteins in the ER causes ER stress and activates a signaling pathway called the unfolded protein response (UPR). In certain severe situations, however, the protective mechanisms activated by the UPR are not sufficient to restore normal ER function and cells die by apoptosis.
